RNA processing > pre-mRNA splicing > U6-associated LSm accessory ribonucleoprotein complex > component LSm5
Spirodela polyrhiza, MapMan bin assignment (PLAZA 5.0)

Identifier: 16.2.3.5
Parent bin: RNA processing > pre-mRNA splicing > U6-associated LSm accessory ribonucleoprotein complex

Genes assigned to this bin (1):
- Spipo11G0059300
